AMP biosynthesis via salvage pathway in Pedobacter yonginensis

Class: Purine metabolism. Proteins placed by automatic annotation (unreviewed entries).

Sub-pathway: AMP from ADP
Step 1 of 1: adenylate kinase (EC 2.7.4.3). Genes: adk (DHW03_12585, A0A317EJ50)
  AMP + ATP = 2 ADP [RHEA:12973]
